Organism: Bacillus thermotolerans. Proteins placed by automatic annotation (unreviewed entries).

Sub-pathway: NH(3) and pyruvate from L-alanine
Step 1 of 1: alanine dehydrogenase (EC 1.4.1.1). Genes: QY95_00325 (A0A0F5I015)
  L-alanine + NAD(+) + H2O = pyruvate + NH4(+) + NADH + H(+) [RHEA:18405]

Pathway: L-alanine degradation via dehydrogenase pathway (amino-acid degradation) in Bacillus thermotolerans.
